One subsystem of 1547448.3 (emmamglass/ProbioticsAndWomensHealth), a genome-scale metabolic model of Arachnia rubra: 4 reactions and 8 genes.
The model file names no subsystems; reactions are grouped by the subsystem or pathway that their identifiers have in BiGG, VMH, KEGG or MetaCyc, so a group may be only a fragment of its pathway.
Gene identifiers with a prefix, such as ppc:HMPREF9154_1625, appear to be sequence matches in KEGG and can belong to other species.

1. ATP:carbamate phosphotransferase, EC 2.7.2.2
   Carbamate + ATP <-> ADP + Carbamoylphosphate  (cytosol)
   Genes: ppc:HMPREF9154_1625 or ppc:HMPREF9154_1624 or haxi:HAALTHF_04080n

2. reduced ferredoxin:dinitrogen oxidoreductase (ATP-hydrolysing), EC 1.18.6.1
   N2 + 16 H2O + 16 ATP + 8 Reducedferredoxin <-> 16 ADP + 16 Phosphate + 2 NH3 + 6 H+ + 8 Oxidizedferredoxin + H2  (cytosol)
   Genes: rcp:RCAP_rcc02236 or geo:Geob_2455 or metf:CFE53_03355

3. Nitrite Reductase (No-Forming), EC 1.7.2.1
   H+ + Nitrite + Cytochrome c2+ <-> NO + H2O + Cytochrome c3+  (cytosol)
   Genes: brv:CFK39_03585 or ppc:HMPREF9154_0825

4. Nitric-Oxide:Oxidized Azurin Oxidoreductase, EC 1.7.2.1
   Oxidized azurin + H2O + NO <-> Reduced azurin + H+ + Nitrite  (cytosol)
   Genes: brv:CFK39_03585 or ppc:HMPREF9154_0825

Genes: ppc:HMPREF9154_1625, ppc:HMPREF9154_1624, haxi:HAALTHF_04080n, brv:CFK39_03585, ppc:HMPREF9154_0825, rcp:RCAP_rcc02236, geo:Geob_2455, metf:CFE53_03355

Subsystem: Nitrogen metabolism